Pathway: DNA replication - Typha angustifolia (narrow-leaf cattail)
KEGG pathway tang03030
Organism: Typha angustifolia (narrow-leaf cattail) (Eukaryotes > Plants > Monocots > Cattail family)
Genes are placed on KEGG's reference pathway by orthology. The organism may not use every step.
Only part of this genome's gene assignments is listed here.
Class: Genetic Information Processing > Replication and repair

Genes
  140760300: DNA replication licensing factor MCM5 [K02209; EC 5.6.2.3]
  140776215: DNA replication licensing factor MCM7 [K02210; EC 5.6.2.3]
  140770490: DNA replication licensing factor MCM4 [K02212; EC 5.6.2.3]
  140768010: DNA polymerase alpha subunit A [K02320; EC 2.7.7.7]
  140758114: DNA polymerase alpha subunit B [K02321]
  140758527: DNA polymerase epsilon catalytic subunit A-like [K02324; EC 2.7.7.7]
  140777030: DNA polymerase epsilon subunit B [K02325; EC 2.7.7.7]
  140769336: DNA polymerase II subunit B4-like [K02326; EC 2.7.7.7]
  140758425: DNA polymerase delta catalytic subunit isoform X1 [K02327; EC 2.7.7.7]
  140766722: DNA polymerase delta small subunit [K02328]
  140777406: DNA polymerase I A, chloroplastic-like [K02335; EC 2.7.7.7]
  140758075: DNA replication licensing factor MCM2 [K02540; EC 5.6.2.3]
  140774089: DNA replication licensing factor MCM3 [K02541; EC 5.6.2.3]
  140778333: DNA replication licensing factor MCM6 [K02542; EC 5.6.2.3]
  140776307: DNA primase small subunit [K02684; EC 2.7.7.102]
  140758098: DNA primase large subunit [K02685]
  140770301: single-stranded DNA-binding protein, mitochondrial [K03111]
  140766183: uncharacterized protein isoform X1 [K03504]
  140762112: uncharacterized protein [K03505]
  140766777: uncharacterized protein [K03505]
  140761069: flap endonuclease 1-A [K04799; EC 3.1.-.-]
  140771496: flap endonuclease 1-A-like [K04799; EC 3.1.-.-]
  140765514: proliferating cell nuclear antigen-like [K04802]
  140770408: proliferating cell nuclear antigen-like [K04802]
  140775429: proliferating cell nuclear antigen [K04802]
  140760258: replication protein A 70 kDa DNA-binding subunit A isoform X1 [K07466]
  140777242: replication protein A 70 kDa DNA-binding subunit A-like [K07466]
  140779377: replication protein A 70 kDa DNA-binding subunit B-like [K07466]
  140763498: replication protein A 32 kDa subunit B-like [K10739]
  140770911: replication protein A 32 kDa subunit A-like [K10739]
  140779668: replication protein A 14 kDa subunit-like [K10740]
  140761901: DNA replication ATP-dependent helicase/nuclease Dna2 [K10742; EC 5.6.2.3, 3.1.-.-]
  140772469: ribonuclease H2 subunit A [K10743; EC 3.1.26.4]
  140762149: ribonuclease H2 subunit B [K10744]
  140772567: ribonuclease H2 subunit C [K10745]
  140767735: DNA ligase 1-like isoform X1 [K10747; EC 6.5.1.1, 6.5.1.6, 6.5.1.7]
  140773036: replication factor C subunit 1 [K10754]
  140762207: replication factor C subunit 2 [K10755]
  140780234: replication factor C subunit 2 [K10755]
  140758915: replication factor C subunit 5 [K10756]
  140760641: replication factor C subunit 3 [K10756]
  140763683: replication factor C subunit 3-like isoform X1 [K10756]
